Organism: Colletotrichum musicola. Proteins placed by automatic annotation (unreviewed entries).

Sub-pathway: 5-aminolevulinate from glycine
Step 1 of 1: 5-aminolevulinate synthase (EC 2.3.1.37). Genes: CMUS01_02238 (A0A8H6U7P9)
  succinyl-CoA + glycine + H(+) = 5-aminolevulinate + CO2 + CoA [RHEA:12921]

Sub-pathway: coproporphyrinogen-III from 5-aminolevulinate
Step 1 of 4: porphobilinogen synthase (EC 4.2.1.24). Genes: CMUS01_02091 (A0A8H6U7T0)
  2 5-aminolevulinate = porphobilinogen + 2 H2O + H(+) [RHEA:24064]
Step 4 of 4: uroporphyrinogen decarboxylase (EC 4.1.1.37). Genes: CMUS01_08805 (A0A8H6NC50)
  uroporphyrinogen III + 4 H(+) = coproporphyrinogen III + 4 CO2 [RHEA:19865]
  uroporphyrinogen I + 4 H(+) = coproporphyrinogen I + 4 CO2 [RHEA:31239]

Sub-pathway: protoporphyrin-IX from protoporphyrinogen-IX
Step 1 of 1: protoporphyrinogen oxidase (EC 1.3.3.4). Genes: CMUS01_03506 (A0A8H6NS71)
  protoporphyrinogen IX + 3 O2 = protoporphyrin IX + 3 H2O2 [RHEA:25576]

Not placed at a step:
Other members. Genes: CMUS01_15471 (A0A8H6IWJ2), CMUS01_15043 (A0A8H6IZZ9), CMUS01_13160 (A0A8H6JF31), CMUS01_08713 (A0A8H6NCR4), CMUS01_00475 (A0A8H6NYU5)

Pathway: protoporphyrin-IX biosynthesis (porphyrin-containing compound metabolism) in Colletotrichum musicola.
